A KEGG organism pathway
Organism: Xanthomonas hydrangeae (Prokaryotes > Bacteria > other Gammaproteobacteria > Xanthomonas)
Derived from the reference map by orthology, which does not show that the pathway is active here.

[Reaction sequence 1]
1. D-Glucose 1-phosphate => dTDP-glucose. dTTP + D-Glucose 1-phosphate <=> Diphosphate + dTDP-glucose (R02328, EC 2.7.7.24). Catalysed by glucose-1-phosphate thymidylyltransferase: rfbA (LMG31886_36740).
2. dTDP-glucose => dTDP-4-oxo-6-deoxy-D-glucose. dTDP-glucose <=> dTDP-4-oxo-6-deoxy-D-glucose + H2O (R06513, EC 4.2.1.46). Catalysed by dTDP-glucose 4,6-dehydratase: rffG (LMG31886_36750).
3. dTDP-4-oxo-6-deoxy-D-glucose <=> dTDP-4-dehydro-beta-L-rhamnose (R06514, EC 5.1.3.13). Catalysed by dTDP-4-dehydrorhamnose 3,5-epimerase: rfbC_1 (LMG31886_22750), rfbC_2 (LMG31886_36730).
4. dTDP-4-dehydro-beta-L-rhamnose => dTDP-L-rhamnose. dTDP-L-rhamnose + NADP+ <=> dTDP-4-dehydro-beta-L-rhamnose + NADPH + H+ (R02777, EC 1.1.1.133). Catalysed by dTDP-4-dehydrorhamnose reductase: rfbD_1 (LMG31886_36720).

[Further reactions]
  D-Glucose 1-phosphate <=> D-Glucose 6-phosphate (R08639, EC 5.4.2.2). Catalysed by phosphomannomutase / phosphoglucomutase: algC (LMG31886_36700), glmM_2 (LMG31886_40480).
  1D-myo-Inositol 3-phosphate => myo-Inositol. 1D-myo-Inositol 3-phosphate + H2O <=> myo-Inositol + Orthophosphate (R01187, EC 3.1.3.25). Catalysed by myo-inositol-1(or 4)-monophosphatase: suhB (LMG31886_18940).
  D-Glucose => D-Glucose 6-phosphate. ATP + D-Glucose <=> ADP + D-Glucose 6-phosphate (R00299, EC 2.7.1.2). Catalysed by glucokinase: glk_1 (LMG31886_12290), glk_2 (LMG31886_12780), glk_3 (LMG31886_20260).

The pathway described above: Streptomycin biosynthesis - Xanthomonas hydrangeae
KEGG pathway xhd00521
Class: Metabolism > Biosynthesis of other secondary metabolites

[Modules complete in this genome]
  dTDP-L-Rha biosynthesis, Glc-1P => dTDP-L-Rha (M00793)
